Hexose metabolism in Bradyrhizobium macuxiense

Class: Carbohydrate metabolism. Proteins placed by automatic annotation (unreviewed entries).

Member: aldose 1-epimerase (EC 5.1.3.3). Genes: AS156_01310 (A0A109JNK1), FBZ93_106273 (A0A560LVB0)
  alpha-D-glucose = beta-D-glucose [RHEA:10264]
